A KEGG organism pathway
Organism: Methylocystis heyeri (Prokaryotes > Bacteria > Alphaproteobacteria > Methylocystis)
The steps and any description are KEGG's general ones. This genome's genes are matched to them by orthology.
Only part of this genome's gene assignments is listed here.

Reaction sequence 1:
(1) UDP-glucose => UDP-glucuronate. UDP-glucose + H2O + 2 NAD+ <=> UDP-glucuronate + 2 NADH + 2 H+ (R00286, EC 1.1.1.22). Catalysed by UDPglucose 6-dehydrogenase: H2LOC_019410.
(2) UDP-glucuronate <=> UDP-D-galacturonate (R01385, EC 5.1.3.6). Catalysed by UDP-glucuronate 4-epimerase: H2LOC_020185.

This pathway is Ascorbate and aldarate metabolism - Methylocystis heyeri.
KEGG pathway mhey00053
Class: Metabolism > Carbohydrate metabolism

Modules complete in this genome:
UDP-GlcA/GalA biosynthesis, UDP-Glc => UDP-GlcA => UDP-GalA (M00999)
